EMBL GEMs Alkalibacterium pelagium DSM 19183: Oxidative Phosphorylation
Organism: Alkalibacterium pelagium DSM 19183
12 reactions and 10 genes.
The model file names no subsystems; reactions are grouped by the subsystem or pathway that their identifiers have in BiGG, VMH, KEGG or MetaCyc, so a group may be only a fragment of its pathway.

1. Calcium transport via ABC system, EC 3.6.3.8
   ATP [cytosol] + H2O [cytosol] + Calcium [extracellular space] => ADP [cytosol] + Calcium [cytosol] + H+ [cytosol] + Phosphate [cytosol]
   Genes: WP_091478190.1

2. Glycerol-3-phosphate dehydrogenase (ubiquinone-8)
   Glycerol 3-phosphate + Ubiquinone-8 => Dihydroxyacetone phosphate + Ubiquinol-8  (cytosol)
   Genes: WP_091481517.1

3. Glycerol-3-phosphate dehydrogenase (menaquinone-8)
   Glycerol 3-phosphate + Menaquinone 8 => Dihydroxyacetone phosphate + Menaquinol 8  (cytosol)
   Genes: WP_091481517.1

4. Glucose dehydrogenase (ubiquinone-8 as acceptor) (periplasm)
   Ubiquinone-8 [cytosol] + D-Glucose [periplasm] + H2O [periplasm] => Ubiquinol-8 [cytosol] + D-Gluconate [periplasm] + H+ [periplasm]
   Genes: WP_091478444.1

5. NADH dehydrogenase (menaquinone-8 & 0 protons)
   H+ + Menaquinone 8 + NADH => Menaquinol 8 + NAD+  (cytosol)
   Genes: WP_091479607.1

6. NADPH Quinone Reductase (Ubiquinone-8)
   H+ + NADPH + Ubiquinone-8 => NADP+ + Ubiquinol-8  (cytosol)
   Genes: WP_091479169.1

7. NADPH Quinone Reductase (Menaquinone-8)
   H+ + Menaquinone 8 + NADPH => Menaquinol 8 + NADP+  (cytosol)
   Genes: WP_091479607.1

8. NAD transhydrogenase, EC 1.6.1.3
   NAD+ + NADPH => NADH + NADP+  (cytosol)
   Genes: WP_091482087.1

9. QRr
   H+ + NADPH + Ubiquinone => NADP+ + Ubiquinol  (cytosol)
   Genes: WP_091481369.1

10. Thioredoxin reductase (NADPH), EC 1.8.1.9
   H+ + NADPH + Oxidized thioredoxin => NADP+ + Reduced thioredoxin  (cytosol)
   Genes: WP_091478259.1 or WP_091478550.1 or WP_091482770.1

11. Dimethyl sulfoxide reductase (Demethylmenaquinol 8)
   2-Demethylmenaquinol 8 [cytosol] + Dimethyl sulfoxide [extracellular space] => 2-Demethylmenaquinone 8 [cytosol] + Dimethyl sulfide [extracellular space] + H2O [extracellular space]

12. Glycerol-3-phosphate dehydrogenase (demethylmenaquinone-8), EC 1.1.99.5
   2-Demethylmenaquinone 8 + Glycerol 3-phosphate => 2-Demethylmenaquinol 8 + Dihydroxyacetone phosphate  (cytosol)
   Genes: WP_091481517.1

Genes: WP_091478190.1, WP_091481517.1, WP_091478444.1, WP_091479607.1, WP_091479169.1, WP_091482087.1, WP_091481369.1, WP_091478259.1, WP_091478550.1, WP_091482770.1